RNA processing > RNA 3'-end processing > mRNA polyadenylation > poly(A) RNA polymerase activity > poly(A) RNA polymerase
Brassica oleracea, MapMan bin assignment (PLAZA 5.0)

Identifier: 16.3.1.1.1
Parent bin: RNA processing > RNA 3'-end processing > mRNA polyadenylation > poly(A) RNA polymerase activity

Genes assigned to this bin (9):
BolC1t00597H BolC4t26249H BolC4t27099H BolC5t34727H BolC7t43708H BolC7t43751H BolC8t49465H BolC8t49885H BolC8t51905H
